Pathway: Fanconi anemia pathway - Columba livia (rock pigeon)
KEGG pathway clv03460
Organism: Columba livia (rock pigeon) (Eukaryotes > Animals > Birds > other Neoaves)
The steps and any description are KEGG's general ones. This genome's genes are matched to them by orthology.
Class: Genetic Information Processing > Replication and repair

Interactions and regulation (reference wiring, genes placed by orthology)
- The complex of ATRIP + ATR phosphorylates FANCM and FANCA.
- FANCM binds FAAP24 and CENPS.
- FAAP24 binds TELO2.
- TELO2 activates ATR.

Genes
- ATRIP (102088144): ATR-interacting protein isoform X1 [K10905]
- ATR (102085982): serine/threonine-protein kinase ATR [K06640; EC 2.7.11.1]
- FANCM (102089824): LOW QUALITY PROTEIN: Fanconi anemia group M protein [K10896]
- FAAP24 (102098932): Fanconi anemia core complex-associated protein 24 isoform X1 [K10898]
- CENPS (102094563): centromere protein S [K11511]
- TELO2 (102087340): telomere length regulation protein TEL2 homolog isoform X3 [K11137]
- HES1 (102095829): transcription factor HES-1 [K06054]
- HES4 (102097253): transcription factor HES-4 [K06054]
- FAAP100 (102085168): Fanconi anemia core complex-associated protein 100 [K10993]
- FANCA (102088433): Fanconi anemia group [K10888]
- FANCB (102094926): Fanconi anemia group [K10889]
- FANCC (102096741): Fanconi anemia group [K10890]
